Pyrimidine degradation in Leminorella richardii NCTC12151

Genome GCF_900478135.1 (Gammaproteobacteria); 7 of 7 orthologous groups present.

- SsuD, Pyrimidine monooxygenase RutA (COG2141; EC 1.14.99.46): DQM29_RS14535 (WP_111741356.1, 338 aa)
- PncA, Ureidoacrylate amidohydrolase (COG1335; EC 3.5.1.110): DQM29_RS06860 (WP_197708853.1, 222 aa), DQM29_RS10510 (WP_111740652.1, 190 aa)
- RidA, Enamine deaminase RidA (COG0251; EC 3.5.99.10): DQM29_RS00340 (WP_111738783.1, 130 aa), DQM29_RS04020 (WP_111739424.1, 128 aa), DQM29_RS09590 (WP_111740485.1, 114 aa), DQM29_RS15010 (WP_197708871.1, 131 aa)
- NfnB, Malonic semialdehyde reductase (COG0778; EC 1.1.1.298): DQM29_RS07080 (WP_111740035.1, 182 aa), DQM29_RS09725 (WP_111740508.1, 240 aa)
- YdfG, 3-hydroxy acid dehydrogenase (COG4221; 1.1.1.298;EC 1.1.1.381): DQM29_RS04390 (WP_197708847.1, 271 aa), DQM29_RS08975 (WP_111740371.1, 249 aa)
- RutF, NADH-flavin reductase (COG1853; EC 1.5.1.42): DQM29_RS08780 (WP_111740335.1, 193 aa)
- UraA, Xanthine/uracil permease (COG2233): DQM29_RS00245 (WP_111738766.1, 468 aa), DQM29_RS04710 (WP_111739546.1, 424 aa)
